Organism: Hevea brasiliensis. Proteins placed by automatic annotation (unreviewed entries).

Other members. Genes: GH714_005445 (A0A6A6KBQ8), GH714_021830 (A0A6A6MNF5)

Pathway: L-leucine biosynthesis (amino-acid biosynthesis) in Hevea brasiliensis.
